IMP biosynthesis via salvage pathway in Thermanaerovibrio velox DSM 12556

Class: Purine metabolism. Proteins placed by automatic annotation (unreviewed entries).

Sub-pathway: IMP from hypoxanthine
Step 1 of 1: hypoxanthine phosphoribosyltransferase (EC 2.4.2.8). Genes: TheveDRAFT_0953 (H0URZ9)
  GMP + diphosphate = guanine + 5-phospho-alpha-D-ribose 1-diphosphate [RHEA:25424]
  IMP + diphosphate = hypoxanthine + 5-phospho-alpha-D-ribose 1-diphosphate [RHEA:17973]
